One subsystem of Rhodotorula_sp_JG_1b (RamanLab/Metabolic-Modelling-of-the-ISS-Microbiome), a genome-scale metabolic model of Rhodotorula sp.: 12 reactions and 13 genes.
The model file names no subsystems; reactions are grouped by the subsystem or pathway that their identifiers have in BiGG, VMH, KEGG or MetaCyc, so a group may be only a fragment of its pathway.

1. 1,3-beta-glucan synthase, EC 2.4.1.34
   UDP-glucose -> 1,3-beta-Glucan + H+ + UDP  (cytosol)
   Genes: RHOSPDRAFT_33072 and RHOSPDRAFT_28642
   KEGG R06020; MetaNetX MNXR136011, MNXR109987

2. Acetaldehyde condensation
   2 Acetaldehyde -> (-)-acetoin  (cytosol)
   Genes: RHOSPDRAFT_35133

3. glycogen (starch) synthase, EC 2.4.1.11
   H2O + UDP-glucose -> Amylose + H+ + UDP  (cytosol)
   Genes: RHOSPDRAFT_30721 and RHOSPDRAFT_30645
   Rhea 18552; KEGG R06051; MetaNetX MNXR136008, MNXR110008

4. 1,4-alpha-glucan branching enzyme, EC 2.4.1.18
   Amylose -> Glycogen + H2O  (cytosol)
   Genes: RHOSPDRAFT_28284
   MetaNetX MNXR136010

5. glucan 1,4-alpha-glucosidase
   Glycogen + H2O -> D-Glucose  (cytosol)
   Genes: RHOSPDRAFT_37423
   MetaNetX MNXR100180

6. mannose 6 phosphate isomerase, EC 5.3.1.8
   D-mannose-6-phosphate <-> D-fructose-6-phosphate  (cytosol)
   Genes: RHOSPDRAFT_33668
   Rhea 12359; KEGG R00772; MetaNetX MNXR138575

7. Phosphofructokinase, EC 2.7.1.11
   ATP + D-Tagatose 6-phosphate -> ADP + H+ + D-Tagatose 1,6-biphosphate  (cytosol)
   Genes: RHOSPDRAFT_18514
   KEGG R03236

8. hexokinase D fructoseATP, EC 2.7.1.1, 2.7.1.4
   ATP + D-Fructose -> ADP + D-fructose-6-phosphate + H+  (cytosol)
   Genes: RHOSPDRAFT_29230
   Rhea 16128; KEGG R00760; MetaNetX MNXR138514

9. 1,6-beta-glucan synthase
   UDP-glucose -> 1,6-beta-D-Glucan + H+ + UDP  (cytosol)
   Genes: RHOSPDRAFT_18493
   MetaNetX MNXR137409

10. L sorbitol dehydrogenase L sorbose producing
   NAD + D-Gulitol -> H+ + NADH + L Sorbose  (cytosol)
   Genes: RHOSPDRAFT_14870

11. glucan 1 4 alpha glucosidase vacuole
   Glycogen + H2O -> D-Glucose  (z7)
   Genes: RHOSPDRAFT_32430
   MetaNetX MNXR100180

12. glycogen synthase (UDPGlc)
   UDP-glucose -> Glycogen + H+ + UDP  (cytosol)
   Genes: RHOSPDRAFT_30721 and RHOSPDRAFT_30645
   MetaNetX MNXR100224

Subsystem: Alternate Carbon Metabolism